A KEGG organism pathway
Organism: Lepisosteus oculatus (spotted gar) (Eukaryotes > Animals > Fishes > other Actinopterygii)
Derived from the reference map by orthology, which does not show that the pathway is active here.

Reaction sequence 1
1. Lactosylceramide => Lc3Cer. UDP-N-acetyl-D-glucosamine + Lactosylceramide <=> UDP + Lc3Cer (R05971, EC 2.4.1.206). Catalysed by beta-1,3-N-acetylglucosaminyltransferase 5: b3gnt5a (102683403).
2. Lc3Cer => Lc4Cer. UDP-D-galactose + Lc3Cer <=> UDP + Lc4Cer (R06006, EC 2.4.1.86). Catalysed by beta-1,3-galactosyltransferase 1: b3galt1b (102694827); beta-1,3-galactosyltransferase 2: b3galt2 (102683530), 102685246, 102696183, b3galt8 (102696381).

Further reactions
- Lc3Cer => Paragloboside. UDP-D-galactose + Lc3Cer <=> UDP + Paragloboside (R05977, EC 2.4.1.275, 2.4.1.-). Catalysed by beta-1,4-galactosyltransferase 1: 102691443, b4galt1 (107077118); beta-1,4-galactosyltransferase 2: b4galt2 (102695017); beta-1,4-galactosyltransferase 3: 102682343, 102692803, b4galt3 (102696232); beta-1,4-galactosyltransferase 4: b4galt4 (102693001).
- Lc4Cer => 3'-isoLM1. CMP-N-acetylneuraminate + Lc4Cer <=> CMP + 3'-isoLM1 (R06153, EC 2.4.3.6). Catalysed by N-acetyllactosaminide alpha-2,3-sialyltransferase (sialyltransferase 6): st3gal3 (102684544); beta-galactoside alpha-2,3-sialyltransferase (sialyltransferase 4C): st3gal4 (102687930).
- Paragloboside => nLc5Cer. UDP-N-acetyl-D-glucosamine + Paragloboside <=> UDP + nLc5Cer (R05975, EC 2.4.1.149). Catalysed by N-acetyllactosaminide beta-1,3-N-acetylglucosaminyltransferase: 102689090, b3gnt2 (102697837); beta-1,3-N-acetylglucosaminyltransferase 3: b3gnt3 (102687306); beta-1,3-N-acetylglucosaminyltransferase 4: b3gnt4 (102683209), 102683506.
- nLc5Cer => nLc6Cer. UDP-D-galactose + nLc5Cer <=> UDP + nLc6Cer (R06033, EC 2.4.1.-). Catalysed by beta-1,4-galactosyltransferase 1: 102691443, b4galt1; beta-1,4-galactosyltransferase 3: 102682343, 102692803, b4galt3; beta-1,4-galactosyltransferase 4: b4galt4.
- nLc6Cer => nLc7Cer. UDP-N-acetyl-D-glucosamine + nLc6Cer <=> UDP + nLc7Cer (R05974, EC 2.4.1.149). Catalysed by N-acetyllactosaminide beta-1,3-N-acetylglucosaminyltransferase: 102689090, b3gnt2; beta-1,3-N-acetylglucosaminyltransferase 3: b3gnt3.
- VI2Fuc-nLc6 => (Gal)3 (Glc)1 (GlcNAc)2 (LFuc)2 (Cer)1. GDP-L-fucose + VI2Fuc-nLc6 <=> GDP + G00081 (R06076, EC 2.4.1.152). Catalysed by 4-galactosyl-N-acetylglucosaminide 3-alpha-L-fucosyltransferase: 102691696, fut9a (102694658), 107078908; galactoside alpha-1,3-fucosyltransferase 4: fut4 (102689656).
- (Gal)3 (Glc)1 (GlcNAc)2 (LFuc)2 (Cer)1 => Trifucosyl Lewis y. GDP-L-fucose + G00081 <=> GDP + Trifucosyl Lewis y (R06227, EC 2.4.1.152, 2.4.1.-). Catalysed by 4-galactosyl-N-acetylglucosaminide 3-alpha-L-fucosyltransferase: 102691696, fut9a, 107078908; galactoside alpha-1,3-fucosyltransferase 4: fut4.
- nLc6Cer => V3Fuc-nLc6Cer. GDP-L-fucose + nLc6Cer <=> GDP + V3Fuc-nLc6Cer (R06038, EC 2.4.1.152, 2.4.1.-). Catalysed by 4-galactosyl-N-acetylglucosaminide 3-alpha-L-fucosyltransferase: 102691696, fut9a, 107078908; galactoside alpha-1,3-fucosyltransferase 4: fut4.
- V3Fuc-nLc6Cer => V3Fuc,III3Fuc-nLc6Cer. GDP-L-fucose + V3Fuc-nLc6Cer <=> GDP + V3Fuc,III3Fuc-nLc6Cer (R06221, EC 2.4.1.152, 2.4.1.-). Catalysed by 4-galactosyl-N-acetylglucosaminide 3-alpha-L-fucosyltransferase: 102691696, fut9a, 107078908; galactoside alpha-1,3-fucosyltransferase 4: fut4.
- nLc6Cer => (Gal)3 (Glc)1 (GlcNAc)3 (Cer)1. UDP-N-acetyl-D-glucosamine + nLc6Cer <=> UDP + G00077 (R06189, EC 2.4.1.150). Catalysed by N-acetyllactosaminide beta-1,6-N-acetylglucosaminyltransferase: gcnt2 (102693956).
- nLc6Cer => III3Fuc-nLc6Cer. GDP-L-fucose + nLc6Cer <=> GDP + III3Fuc-nLc6Cer (R06230, EC 2.4.1.152, 2.4.1.-). Catalysed by 4-galactosyl-N-acetylglucosaminide 3-alpha-L-fucosyltransferase: 102691696, fut9a, 107078908; galactoside alpha-1,3-fucosyltransferase 4: fut4.
- IV2Fuc-nLc4Cer => III3,IV2Fuc-nLc4Cer. GDP-L-fucose + IV2Fuc-nLc4Cer <=> GDP + III3,IV2Fuc-nLc4Cer (R06095, EC 2.4.1.152, 2.4.1.-). Catalysed by 4-galactosyl-N-acetylglucosaminide 3-alpha-L-fucosyltransferase: 102691696, fut9a, 107078908; galactoside alpha-1,3-fucosyltransferase 4: fut4.
- Paragloboside => III3Fuc-nLc4Cer. GDP-L-fucose + Paragloboside <=> GDP + III3Fuc-nLc4Cer (R06025, EC 2.4.1.152, 2.4.1.-). Catalysed by 4-galactosyl-N-acetylglucosaminide 3-alpha-L-fucosyltransferase: 102691696, fut9a, 107078908; galactoside alpha-1,3-fucosyltransferase 4: fut4.
- Sialyl-3-paragloboside => 3',8'-LD1. CMP-N-acetylneuraminate + Sialyl-3-paragloboside <=> CMP + 3',8'-LD1 (R06032, EC 2.4.3.8). Catalysed by alpha-N-acetylneuraminate alpha-2,8-sialyltransferase (sialyltransferase 8A): st8sia1 (102694617).
- Sialyl-3-paragloboside => IV3NeuAc,III3Fuc-nLc4Cer. GDP-L-fucose + Sialyl-3-paragloboside <=> GDP + IV3NeuAc,III3Fuc-nLc4Cer (R06075, EC 2.4.1.-). Catalysed by galactoside alpha-1,3-fucosyltransferase 4: fut4; galactoside alpha-1,3-fucosyltransferase 7: fut7 (102682282).
- Paragloboside => PX2. UDP-N-acetyl-D-galactosamine + Paragloboside <=> UDP + PX2 (R11378, EC 2.4.1.79). Catalysed by galactosylgalactosylglucosylceramide beta-D-acetylgalactosaminyltransferase: b3galnt1 (102690089).
- nLc8Cer => (Gal)4 (Glc)1 (GlcNAc)3 (LFuc)1 (Cer)1. GDP-L-fucose + nLc8Cer <=> GDP + G00084 (R06039, EC 2.4.1.152, 2.4.1.-). Catalysed by 4-galactosyl-N-acetylglucosaminide 3-alpha-L-fucosyltransferase: 102691696, fut9a, 107078908; galactoside alpha-1,3-fucosyltransferase 4: fut4.
- (Gal)4 (Glc)1 (GlcNAc)3 (LFuc)1 (Cer)1 => (Gal)4 (Glc)1 (GlcNAc)3 (LFuc)2 (Cer)1. GDP-L-fucose + G00084 <=> GDP + G00085 (R06222, EC 2.4.1.152, 2.4.1.-). Catalysed by 4-galactosyl-N-acetylglucosaminide 3-alpha-L-fucosyltransferase: 102691696, fut9a, 107078908; galactoside alpha-1,3-fucosyltransferase 4: fut4.
- (Gal)4 (Glc)1 (GlcNAc)3 (LFuc)2 (Cer)1 => (Gal)4 (Glc)1 (GlcNAc)3 (LFuc)3 (Cer)1. GDP-L-fucose + G00085 <=> GDP + G00086 (R06224, EC 2.4.1.152, 2.4.1.-). Catalysed by 4-galactosyl-N-acetylglucosaminide 3-alpha-L-fucosyltransferase: 102691696, fut9a, 107078908; galactoside alpha-1,3-fucosyltransferase 4: fut4.

This pathway is Glycosphingolipid biosynthesis - lacto and neolacto series - Lepisosteus oculatus (spotted gar).
KEGG pathway loc00601
Class: Metabolism > Glycan biosynthesis and metabolism

Modules complete in this genome
- Glycosphingolipid biosynthesis, lacto-series, LacCer => Lc4Cer (M00070)
- Glycosphingolipid biosynthesis, neolacto-series, LacCer => nLc4Cer (M00071)
